One subsystem of EMBL GEMs Hyphomonas atlantica 22II1 22F38, a genome-scale metabolic model of Hyphomonas atlantica 22II1 22F38: 10 reactions and 11 genes.
The model file names no subsystems; reactions are grouped by the subsystem or pathway that their identifiers have in BiGG, VMH, KEGG or MetaCyc, so a group may be only a fragment of its pathway.

1. Oxoglutarate dehydrogenase (dihydrolipoamide S-succinyltransferase), EC 2.3.1.61
   Coenzyme A + S Succinyldihydrolipoamide -> Succinyl-CoA + Dihydrolipoamide  (cytosol)
   Genes: WP_035548168.1

2. Succinyl-CoA synthetase (ADP-forming), EC 6.2.1.5
   ATP + Coenzyme A + Succinate <-> ADP + Phosphate + Succinyl-CoA  (cytosol)
   Genes: WP_035547183.1 and sucC

3. Fumarase, EC 4.2.1.2
   Fumarate + H2O <-> L-Malate  (cytosol)
   Genes: fumC

4. Malate dehydrogenase, EC 1.1.1.37
   L-Malate + Nicotinamide adenine dinucleotide <-> H+ + Nicotinamide adenine dinucleotide - reduced + Oxaloacetate  (cytosol)
   Genes: ACXAH5_RS04175

5. Citrate synthase, EC 2.3.3.3
   Acetyl-CoA + H2O + Oxaloacetate -> Citrate + Coenzyme A + H+  (cytosol)
   Genes: WP_035553578.1

6. Aconitase, EC 4.2.1.3
   Citrate <-> Isocitrate  (cytosol)
   Genes: WP_035548883.1 or WP_035554652.1

7. Aconitase (half-reaction B, Isocitrate hydro-lyase), EC 4.2.1.3
   Cis-Aconitate + H2O <-> Isocitrate  (cytosol)
   Genes: WP_035548883.1 or WP_035554652.1

8. Isocitrate dehydrogenase (NADP), EC 1.1.1.42
   Isocitrate + Nicotinamide adenine dinucleotide phosphate <-> 2-Oxoglutarate + CO2 + Nicotinamide adenine dinucleotide phosphate - reduced  (cytosol)
   Genes: ACXAH5_RS15160

9. 2-Oxogluterate dehydrogenase, EC 2.3.1.61
   2-Oxoglutarate + Coenzyme A + Nicotinamide adenine dinucleotide -> CO2 + Nicotinamide adenine dinucleotide - reduced + Succinyl-CoA  (cytosol)
   Genes: WP_035547181.1 and WP_035548168.1 and WP_081806039.1

10. Aconitase (half-reaction A, Citrate hydro-lyase), EC 4.2.1.3
   Citrate <-> Cis-Aconitate + H2O  (cytosol)
   Genes: WP_035548883.1 or WP_035554652.1

Genes: WP_035548883.1, WP_035554652.1, WP_035548168.1, WP_035547181.1, WP_081806039.1, WP_035553578.1, fumC, ACXAH5_RS15160, ACXAH5_RS04175, WP_035547183.1, sucC

Subsystem: Citric Acid Cycle